MapMan bin: Cell wall organisation > pectin > homogalacturonan
Species: Solanum tuberosum
Database: MapMan bin assignment (PLAZA 5.0)
Identifier: 21.3.1
Parent bin: Cell wall organisation > pectin
Child terms with annotated genes: Cell wall organisation > pectin > homogalacturonan > biosynthesis (7); Cell wall organisation > pectin > homogalacturonan > modification and degradation (66)

Cell wall organisation > pectin > homogalacturonan > biosynthesis (7):
LOC102578463, LOC102579048, LOC102583825, LOC102588140, LOC102588181, LOC102602542, PGSC0003DMG400026782

Cell wall organisation > pectin > homogalacturonan > modification and degradation (66):
PGSC0003DMG400003687 LOC102591905 LOC102599982 LOC102583537 PGSC0003DMG400003833 PGSC0003DMG400015942 LOC102588166 LOC102592413 PGSC0003DMG400038399 PGSC0003DMG400011746 LOC102593166 LOC102598330 LOC102584217 LOC102591741 LOC107057781 LOC102583978 PGSC0003DMG400042541 LOC102586456 LOC102605006 LOC102606318 LOC102588428 LOC102600068 PGSC0003DMG400003450 PGSC0003DMG400031349 LOC102586825
LOC102590504 LOC102585483 PGSC0003DMG400030191 LOC102594536 PGSC0003DMG402019255 PGSC0003DMG400018993 LOC107057672 PGSC0003DMG400017929 LOC102606045 LOC102603846 LOC102586789 PGSC0003DMG400046641 LOC102584414 PGSC0003DMG401019255 PGSC0003DMG400000293 PEST2 LOC102597115 LOC107061033 LOC102592077 PGSC0003DMG400034620 LOC102588169 LOC102586602 PGSC0003DMG400036252 PGSC0003DMG400019256 LOC102590854
PGSC0003DMG400004627 LOC107060911 LOC102598997 LOC102587467 PGSC0003DMG400039349 LOC102584513 LOC102600147 PGSC0003DMG400023437 PGSC0003DMG400000712 PGSC0003DMG400043984 LOC102594858 LOC102586939 LOC102586493 LOC102578401 LOC102604662 LOC102591941
